MapMan bin: Cellular respiration > glycolysis > cytosolic glycolysis > triose-phosphate isomerase
Species: Spirodela polyrhiza
Database: MapMan bin assignment (PLAZA 5.0)
Identifier: 2.1.1.3
Parent bin: Cellular respiration > glycolysis > cytosolic glycolysis

Genes assigned to this bin (1):
- Spipo22G0037600
